Organism: Desulfonatronospira thiodismutans ASO3-1. Proteins placed by automatic annotation (unreviewed entries).

Member: siroheme decarboxylase (EC 4.1.1.111). Genes: Dthio_PD2535 (D6SQW4), Dthio_PD0558 (D6SRB6)
  siroheme + 2 H(+) = 12,18-didecarboxysiroheme + 2 CO2 [RHEA:19093]

Pathway: protoheme biosynthesis (porphyrin-containing compound metabolism) in Desulfonatronospira thiodismutans ASO3-1.
